Tropane, piperidine and pyridine alkaloid biosynthesis in Thermococcus sp. AM4
Subsystem of Path2Models BMID000000141656, a genome-scale metabolic model of Thermococcus sp. AM4. It holds 3 reactions and 7 genes.
The model assigns no subsystems; reactions are grouped by the KEGG pathway of their KEGG reaction, so a group may be only a fragment of its pathway. Arrows are two-way because the pipeline did not curate directions.

1. L-Phenylalanine:2-oxoglutarate aminotransferase (MNXR32168_i), EC 2.6.1.1, 2.6.1.24, 2.6.1.42, 2.6.1.5, 2.6.1.57, 2.6.1.58, 2.6.1.60, 2.6.1.7, 2.6.1.9
   2-oxoglutarate + L-phenylalanine ⇌ keto-phenylpyruvate + L-glutamate  (intracellular)
   Genes: hisC [TAM4_1525] or TAM4_RS10815 [TAM4_983] or TAM4_RS06250 [TAM4_36] or MetaCyc_GJBA_384_MONOMER or MetaCyc_GJBA_686_MONOMER or MetaCyc_GJBA_1247_MONOMER or MetaCyc_GJBA_964_MONOMER

2. L-phenylalanine:pyruvate aminotransferase (MNXR8072_i), EC 2.6.1.58
   pyruvate + L-phenylalanine ⇌ keto-phenylpyruvate + L-alanine zwitterion  (intracellular)
   Genes: hisC [TAM4_1525] or TAM4_RS06250 [TAM4_36] or TAM4_RS10815 [TAM4_983]

3. (S)-2-Amino-6-oxohexanoate hydro-lyase (spontaneous) (MNXR317_i), EC 1.4.1.18
   H(+) + H2O + L-1-piperideine-6-carboxylate ⇌ allysine zwitterion  (intracellular)

Genes: hisC, TAM4_RS10815, TAM4_RS06250, MetaCyc_GJBA_384_MONOMER, MetaCyc_GJBA_686_MONOMER, MetaCyc_GJBA_1247_MONOMER, MetaCyc_GJBA_964_MONOMER